Pathway: Exopolysaccharide biosynthesis - Agromyces intestinalis
KEGG pathway ail00543
Organism: Agromyces intestinalis (Prokaryotes > Bacteria > Actinomycetota > Agromyces)
Genes are placed on KEGG's reference pathway by orthology. The organism may not use every step.
Only part of this genome's gene assignments is listed here.
Class: Metabolism > Glycan biosynthesis and metabolism

Extracellular polysaccharides or exopolysaccharides (EPS) are diverse macromolecules synthesized by microorganisms and secreted into the surrounding environment. Major parts of biofilms for bacterial communities are formed by exopolysaccharides, such as colonic acid, alginate, Psl polysaccharide, poly-N-acetyl-glucosamine and vibrio polysaccharide. Other examples of EPSs include amylovoran and stewartan in plant-pathogenic bacteria, as well as industrially used xanthan.

Genes
* cysE (FLP10_02705): serine O-acetyltransferase [K00640; EC 2.3.1.30]
